Pathway: Starch and sucrose metabolism - Protaetiibacter larvae
KEGG pathway lyk00500
Organism: Protaetiibacter larvae (Prokaryotes > Bacteria > Actinomycetota > Protaetiibacter)
Projected from a reference pathway through KEGG orthologs, so not all of it need apply to this organism.
Class: Metabolism > Carbohydrate metabolism

Glycogen biosynthesis, glucose-1P => glycogen/starch (module M00854, partly present)
(1) D-Glucose 1-phosphate => UDP-glucose. UTP + D-Glucose 1-phosphate <=> Diphosphate + UDP-glucose (R00289, EC 2.7.7.9). Catalysed by UTP--glucose-1-phosphate uridylyltransferase: galU (FLP23_04885).
(2) UDP-glucose => Amylose. Reaction R00292. No gene is listed for this step.
(3) From the substrate of step 1: D-Glucose 1-phosphate => ADP-glucose. ATP + D-Glucose 1-phosphate <=> Diphosphate + ADP-glucose (R00948, EC 2.7.7.27). Catalysed by glucose-1-phosphate adenylyltransferase: glgC (FLP23_08590).
(4) ADP-glucose => Amylose. Reaction R02421. No gene is listed for this step.
(5) Amylose <=> Starch (R02110, EC 2.4.1.18). Catalysed by 1,4-alpha-glucan branching enzyme: glgB (FLP23_11300).

Glycogen degradation, glycogen => glucose-6P (module M00855, partly present)
(1) Starch => D-Glucose 1-phosphate. Starch + Orthophosphate <=> Amylose + D-Glucose 1-phosphate (R02111, EC 2.4.1.1). Catalysed by glycogen phosphorylase: FLP23_11265; glycogen debranching enzyme: glgX (FLP23_11250).
(2) D-Glucose 1-phosphate <=> D-Glucose 6-phosphate (R08639, EC 5.4.2.2). Catalysed by phosphoglucomutase: FLP23_02280.

Further reactions
- D-Glucose => D-Glucose 6-phosphate. ATP + D-Glucose <=> ADP + D-Glucose 6-phosphate (R00299, EC 2.7.1.2). Catalysed by glucokinase: FLP23_04460, FLP23_08050.
- D-Glucose 6-phosphate <=> D-Fructose 6-phosphate (R00771, EC 5.3.1.9). Catalysed by glucose-6-phosphate isomerase: FLP23_08675.
- UDP-glucose + D-Glucose 6-phosphate => alpha,alpha'-Trehalose 6-phosphate. UDP-glucose + alpha-D-Glucose 6-phosphate <=> UDP + alpha,alpha'-Trehalose 6-phosphate (R02737, EC 2.4.1.15). Catalysed by trehalose 6-phosphate synthase: FLP23_00045.
- alpha,alpha'-Trehalose 6-phosphate => alpha,alpha-Trehalose. alpha,alpha'-Trehalose 6-phosphate + H2O <=> alpha,alpha-Trehalose + Orthophosphate (R02778, EC 3.1.3.12). Catalysed by trehalose 6-phosphate phosphatase: otsB (FLP23_00040).
- D-Glucose 1-phosphate + ADP-glucose => alpha-Maltose 1-phosphate. ADP-glucose + D-Glucose 1-phosphate <=> ADP + alpha-Maltose 1-phosphate (R11530, EC 2.4.1.342). Catalysed by alpha-maltose-1-phosphate synthase: glgA (FLP23_08585).
- alpha-Maltose 1-phosphate => Amylose. alpha-Maltose 1-phosphate + Amylose(n) <=> Orthophosphate + Amylose(n+2) (R09994, EC 2.4.99.16). Catalysed by starch synthase (maltosyl-transferring): FLP23_11295.
- Cellobiose => D-Glucose. Cellobiose + H2O <=> 2 D-Glucose (R00306, EC 3.2.1.21). Catalysed by beta-glucosidase: FLP23_06890, FLP23_10505; beta-glucosidase: FLP23_01055, FLP23_02305, FLP23_10475.
- Cellulose => Cellodextrin. Cellulose + H2O <=> Cellulose + Cellodextrin (R11307, EC 3.2.1.4). Catalysed by endoglucanase: FLP23_05960.
- Cellodextrin => Cellobiose + D-Glucose. Cellodextrin + (n-2) H2O <=> (n-2) D-Glucose + Cellobiose (R02887, EC 3.2.1.21). Catalysed by beta-glucosidase: FLP23_06890, FLP23_10505; beta-glucosidase: FLP23_01055, FLP23_02305, FLP23_10475.
- Cellodextrin <=> Cellobiose (R11308, EC 3.2.1.4). Catalysed by endoglucanase: FLP23_05960.
- Starch <=> Dextrin + Maltose (R02112, EC 3.2.1.1). Catalysed by maltose alpha-D-glucosyltransferase / alpha-amylase: treS (FLP23_08565).
- Maltose => D-Glucose. Maltose + H2O <=> 2 D-Glucose (R00028, EC 3.2.1.20). Catalysed by alpha-glucosidase: FLP23_01385, FLP23_01390, FLP23_07035.
- Maltose <=> alpha,alpha-Trehalose (R01557, EC 5.4.99.16). Catalysed by maltose alpha-D-glucosyltransferase / alpha-amylase: treS.
- Maltodextrin => Maltose. Maltodextrin + H2O <=> Maltose (R11262, EC 3.2.1.1). Catalysed by maltose alpha-D-glucosyltransferase / alpha-amylase: treS.
- Sucrose => D-Glucose + D-Fructose. Sucrose + H2O <=> D-Fructose + D-Glucose (R00801, EC 3.2.1.20). Catalysed by alpha-glucosidase: FLP23_01385, FLP23_01390, FLP23_07035.
- D-Fructose => D-Fructose 6-phosphate. ATP + D-Fructose <=> ADP + D-Fructose 6-phosphate (R00760, EC 2.7.1.4). Catalysed by fructokinase: FLP23_11090.
- beta-D-Glucoside => D-Glucose. beta-D-Glucoside + H2O <=> D-Glucose + ROH (R03527, EC 3.2.1.21). Catalysed by beta-glucosidase: FLP23_06890, FLP23_10505; beta-glucosidase: FLP23_01055, FLP23_02305, FLP23_10475.
